Vancomycin biosynthesis in Amycolatopsis lurida NRRL 2430

Class: Antibiotic biosynthesis. Proteins placed by automatic annotation (unreviewed entries).

Other members. Genes: BB31_20685 (A0A2P2FRH7), BB31_20665 (A0A2P2FRJ2), BB31_20675 (A0A2P2FRL1), BB31_20680 (A0A2P2FRM9), BB31_10210 (A0A2P2FWY2)
